Organism: Novosphingobium resinovorum SA1, genome GCF_001742225.1 (Alphaproteobacteria); 18 of 23 orthologous groups of one pathway present.

- AroG2, 3-deoxy-D-arabino-heptulosonate 7-phosphate (DAHP) synthase (COG3200; EC 2.5.1.54): BES08_RS08175 (WP_036523741.1, 457 aa)
  D-erythrose 4-phosphate + phosphoenolpyruvate + H2O = 7-phospho-2-dehydro-3-deoxy-D-arabino-heptonate + phosphate
- AroB, 3-dehydroquinate synthetase (COG0337; EC 4.2.3.4): BES08_RS02200 (WP_069707588.1, 368 aa)
  7-phospho-2-dehydro-3-deoxy-D-arabino-heptonate = 3-dehydroquinate + phosphate
- AroD, 3-dehydroquinate dehydratase (COG0710; EC 4.2.1.10): BES08_RS23160 (WP_081799232.1, 345 aa)
  3-dehydroquinate = 3-dehydroshikimate + H2O
- AroQ, 3-dehydroquinate dehydratase (COG0757; EC 4.2.1.10): BES08_RS05600 (WP_008828386.1, 145 aa)
  3-dehydroquinate = 3-dehydroshikimate + H2O
- AroE, Shikimate 5-dehydrogenase (COG0169; EC 1.1.1.25): BES08_RS13620 (WP_069708618.1, 284 aa), BES08_RS21255 (WP_197524494.1, 282 aa)
  shikimate + NADP(+) = 3-dehydroshikimate + NADPH + H(+)
- AroK, Shikimate kinase (COG0703; EC 2.7.1.71): BES08_RS02205 (WP_069707589.1, 194 aa)
  shikimate + ATP = 3-phosphoshikimate + ADP + H(+)
- AroA, 5-enolpyruvylshikimate-3-phosphate synthase (COG0128; EC 2.5.1.19): BES08_RS01110 (WP_069709105.1, 438 aa)
  3-phosphoshikimate + phosphoenolpyruvate = 5-O-(1-carboxyvinyl)-3-phosphoshikimate + phosphate
- AroC, Chorismate synthase (COG0082; EC 4.2.3.5): BES08_RS16835 (WP_069709002.1, 359 aa)
  5-O-(1-carboxyvinyl)-3-phosphoshikimate = chorismate + phosphate
- PheA, Chorismate mutase (COG1605; EC 5.4.99.5): BES08_RS01670 (WP_008832035.1, 104 aa)
  chorismate = prephenate
- PheA2, Prephenate dehydratase (COG0077; EC 4.2.1.51): BES08_RS14660 (WP_008832975.1, 299 aa)
  prephenate + H(+) = 3-phenylpyruvate + CO2 + H2O
- TyrA, Prephenate dehydrogenase (COG0287; EC 1.3.1.12): BES08_RS16270 (WP_069708933.1, 304 aa)
  prephenate + NAD(+) = 3-(4-hydroxyphenyl)pyruvate + CO2 + NADH
- TrpE, Anthranilate/para-aminobenzoate synthases component I (COG0147): BES08_RS03255 (WP_036522975.1, 503 aa), BES08_RS11480 (WP_069708357.1, 598 aa)
- PabA, Anthranilate/para-aminobenzoate synthase component II (glutamine amidotransferase) (COG0512): BES08_RS03240 (WP_008833029.1, 198 aa)
- TrpD, Anthranilate phosphoribosyltransferase glycosyltransferase domain (COG0547; EC 2.4.2.18): BES08_RS03235 (WP_036522967.1, 330 aa)
  N-(5-phospho-beta-D-ribosyl)anthranilate + diphosphate = 5-phospho-alpha-D-ribose 1-diphosphate + anthranilate
- TrpF, Phosphoribosylanthranilate isomerase (COG0135; EC 5.3.1.24): BES08_RS07550 (WP_008833296.1, 213 aa)
  N-(5-phospho-beta-D-ribosyl)anthranilate = 1-(2-carboxyphenylamino)-1-deoxy-D-ribulose 5-phosphate
- TrpC, Indole-3-glycerol phosphate synthase (COG0134; EC 4.1.1.48): BES08_RS03230 (WP_036522965.1, 263 aa)
  1-(2-carboxyphenylamino)-1-deoxy-D-ribulose 5-phosphate + H(+) = (1S,2R)-1-C-(indol-3-yl)glycerol 3-phosphate + CO2 + H2O
- TrpA, Tryptophan synthase alpha chain (COG0159; EC 4.2.1.20): BES08_RS07570 (WP_008833300.1, 258 aa)
  (1S,2R)-1-C-(indol-3-yl)glycerol 3-phosphate + L-serine = D-glyceraldehyde 3-phosphate + L-tryptophan + H2O
- TrpB, Tryptophan synthase beta chain (COG0133; EC 4.2.1.20): BES08_RS07560 (WP_008833298.1, 412 aa)
  (1S,2R)-1-C-(indol-3-yl)glycerol 3-phosphate + L-serine = D-glyceraldehyde 3-phosphate + L-tryptophan + H2O
Not found in this genome: AroGA (COG2876), AroG1 (COG0722), AroK2 (COG1685), AroH (COG4401), TrpB2 (COG1350)

Pathway or system: Aromatic amino acid biosynthesis.
